# Aflatoxin biosynthesis - Drepanopeziza brunnea
KEGG pathway mbe00254
Organism: Drepanopeziza brunnea (Eukaryotes > Fungi > Ascomycetes > Leotiomycetes)
The steps and any description are KEGG's general ones. This genome's genes are matched to them by orthology.
Class: Metabolism > Biosynthesis of other secondary metabolites

[Reactions]
* Versiconal hemiacetal acetate => Versiconal. Versiconal hemiacetal acetate + H2O <=> Versiconal + Acetate (R10401, EC 3.1.1.94). Catalysed by versiconal hemiacetal acetate esterase: MBM_02254.
* Acetyl-CoA => Malonyl-CoA. ATP + Acetyl-CoA + HCO3- <=> ADP + Orthophosphate + Malonyl-CoA (R00742, EC 6.4.1.2). Catalysed by acetyl-CoA carboxylase / biotin carboxylase 1: MBM_00267.
* Versiconol acetate => Versiconol. Versiconol acetate + H2O <=> Versiconol + Acetate (R10398, EC 3.1.1.94). Catalysed by versiconal hemiacetal acetate esterase: MBM_02254.

[Compounds on the reference map, across all species]
Acetyl-CoA; Malonyl-CoA; Sterigmatocystin; 6-Demethylsterigmatocystin; O-Methylsterigmatocystin; Dihydro-O-methylsterigmatocystin; Aflatoxin B1; Aflatoxin B2; Aflatoxin G2; Aflatoxin G1; Dihydrodemethylsterigmatocystin; Dihydrosterigmatocystin; Norsolorinic acid; Norsolorinic acid anthrone; (1'S)-Averantin; (1'S,5'S)-5'-Hydroxyaverantin; (1'S,5'R)-5'-Hydroxyaverantin; 5'-Oxoaverantin; 1'-Hydroxyversicolorone; Versicolorone; Versiconal hemiacetal acetate; Versiconol acetate; Versiconal; Versiconol; (1'S,5'S)-Averufin; Versicolorin B; Versicolorin A
